A KEGG organism pathway
Organism: Pleurocapsa sp. PCC 7327 (Prokaryotes > Bacteria > Cyanobacteriota > Pleurocapsa)
Genes are placed on KEGG's reference pathway by orthology. The organism may not use every step.

Reaction sequence 1:
1) D-Glucose 1-phosphate => dTDP-glucose. dTTP + D-Glucose 1-phosphate <=> Diphosphate + dTDP-glucose (R02328, EC 2.7.7.24). Catalysed by glucose-1-phosphate thymidylyltransferase: Ple7327_2028.
2) dTDP-glucose => dTDP-4-oxo-6-deoxy-D-glucose. dTDP-glucose <=> dTDP-4-oxo-6-deoxy-D-glucose + H2O (R06513, EC 4.2.1.46). Catalysed by dTDP-glucose 4,6-dehydratase: Ple7327_2030.
3) dTDP-4-oxo-6-deoxy-D-glucose <=> dTDP-4-dehydro-beta-L-rhamnose (R06514, EC 5.1.3.13). Catalysed by dTDP-4-dehydrorhamnose 3,5-epimerase: Ple7327_2025.
4) dTDP-4-dehydro-beta-L-rhamnose => dTDP-L-rhamnose. dTDP-L-rhamnose + NADP+ <=> dTDP-4-dehydro-beta-L-rhamnose + NADPH + H+ (R02777, EC 1.1.1.133). Catalysed by dTDP-4-dehydrorhamnose reductase: Ple7327_2026, Ple7327_1124.

This pathway is Polyketide sugar unit biosynthesis - Pleurocapsa sp. PCC 7327.
KEGG pathway plp00523
Class: Metabolism > Metabolism of terpenoids and polyketides

Modules complete in this genome:
- dTDP-L-Rha biosynthesis, Glc-1P => dTDP-L-Rha (M00793)
